One subsystem of phaeogem Halopteris paniculata, a genome-scale metabolic model of Halopteris paniculata: 6 reactions and 50 genes.

- UTP + α-D-glucopyranose 1-phosphate + H+ ⇌ UDP-α-D-glucose + diphosphate in the cytosol. UTP:alpha-D-glucose-1-phosphate uridylyltransferase, encoded by (H_paniculata_contig7138_15115_1) or (H_paniculata_contig2340_6320_1) or (H_paniculata_contig204_5283_1) or (H_paniculata_contig10830_533_1) or (H_paniculata_contig1209_1323_1) or (H_paniculata_contig660_14475_1 and H_paniculata_contig5735_13293_1) or (H_paniculata_contig5735_13293_1) or (H_paniculata_contig7936_15965_1) or (H_paniculata_contig3275_8791_1) or (H_paniculata_contig575_13308_1) or (H_paniculata_contig575_13309_1) or (H_paniculata_contig39470_10254_1) or (H_paniculata_contig35296_9391_1) or (H_paniculata_contig61683_13889_1) or (H_paniculata_contig15989_3471_1) or (H_paniculata_contig51961_12540_1) or (H_paniculata_contig1618_3562_1) or (H_paniculata_contig18412_4521_1) or (H_paniculata_contig46511_11605_1) or (H_paniculata_contig33371_8944_1) or (H_paniculata_contig25443_6933_1) or (H_paniculata_contig3566_9465_1) or (H_paniculata_contig29986_8136_1) or (H_paniculata_contig50232_12274_1) or (H_paniculata_contig77191_15737_1) or (H_paniculata_contig71084_15078_1) or (H_paniculata_contig8721_16653_1) or (H_paniculata_contig44966_11315_1) or (H_paniculata_contig63078_14090_1) or (H_paniculata_contig24372_6602_1) or (H_paniculata_contig26783_7324_1) or (H_paniculata_contig36290_9618_1) or (H_paniculata_contig49552_12144_1) or (H_paniculata_contig67631_14667_1) or (H_paniculata_contig52751_12654_1) or (H_paniculata_contig2813_7679_1).
- UDP-α-D-glucose ⇌ UDP-α-D-galactose in the cytosol. UDPglucose 4-epimerase, encoded by (H_paniculata_contig204_5284_1) or (H_paniculata_contig415_10664_1) or (H_paniculata_contig8840_16743_1 and H_paniculata_contig29155_7952_1).
- H+ + α-D-galactose 1-phosphate + UTP ⇌ UDP-α-D-galactose + diphosphate in the cytosol. UTP:alpha-D-hexose-1-phosphate uridylyltransferase, encoded by (H_paniculata_contig204_5283_1) or (H_paniculata_contig2340_6320_1) or (H_paniculata_contig7936_15965_1) or (H_paniculata_contig5735_13293_1) or (H_paniculata_contig1209_1323_1) or (H_paniculata_contig660_14475_1 and H_paniculata_contig5735_13293_1) or (H_paniculata_contig10830_533_1) or (H_paniculata_contig575_13308_1) or (H_paniculata_contig39470_10254_1) or (H_paniculata_contig35296_9391_1) or (H_paniculata_contig61683_13889_1) or (H_paniculata_contig15989_3471_1) or (H_paniculata_contig51961_12540_1) or (H_paniculata_contig1618_3562_1) or (H_paniculata_contig18412_4521_1) or (H_paniculata_contig46511_11605_1) or (H_paniculata_contig33371_8944_1) or (H_paniculata_contig25443_6933_1) or (H_paniculata_contig3566_9465_1) or (H_paniculata_contig29986_8136_1) or (H_paniculata_contig50232_12274_1) or (H_paniculata_contig77191_15737_1) or (H_paniculata_contig71084_15078_1) or (H_paniculata_contig8721_16653_1) or (H_paniculata_contig44966_11315_1) or (H_paniculata_contig63078_14090_1) or (H_paniculata_contig24372_6602_1) or (H_paniculata_contig26783_7324_1) or (H_paniculata_contig36290_9618_1) or (H_paniculata_contig49552_12144_1) or (H_paniculata_contig67631_14667_1) or (H_paniculata_contig52751_12654_1) or (H_paniculata_contig2813_7679_1).
- stachyose + H2O → raffinose + α-D-galactopyranose in the cytosol. alpha-galactosidase, encoded by (H_paniculata_contig4746_11790_1 and H_paniculata_contig2367_6397_1) or (H_paniculata_contig4746_11790_1) or (H_paniculata_contig2367_6397_1).
- α-D-galactopyranose + ATP ⇌ H+ + α-D-galactose 1-phosphate + ADP in the cytosol. ATP:D-galactose 1-phosphotransferase, encoded by (H_paniculata_contig7191_15167_1) or (H_paniculata_contig575_13309_1) or (H_paniculata_contig7136_15113_1) or (H_paniculata_contig575_13308_1 and H_paniculata_contig575_13309_1) or (H_paniculata_contig39602_10283_1 and H_paniculata_contig8193_16212_1 and H_paniculata_contig68813_14804_1 and H_paniculata_contig7543_15524_1) or (H_paniculata_contig575_13308_1) or (H_paniculata_contig864_16601_1) or (H_paniculata_contig864_16599_1).
- raffinose + H2O → α-D-galactopyranose + sucrose in the cytosol. raffinose alpha-galactosidase, encoded by (H_paniculata_contig2367_6397_1) or (H_paniculata_contig4746_11790_1) or (H_paniculata_contig4746_11790_1 and H_paniculata_contig2367_6397_1).

Genes: H_paniculata_contig7191_15167_1, H_paniculata_contig575_13309_1, H_paniculata_contig7136_15113_1, H_paniculata_contig575_13308_1, H_paniculata_contig39602_10283_1, H_paniculata_contig8193_16212_1, H_paniculata_contig68813_14804_1, H_paniculata_contig7543_15524_1, H_paniculata_contig864_16601_1, H_paniculata_contig864_16599_1, H_paniculata_contig7138_15115_1, H_paniculata_contig2340_6320_1, H_paniculata_contig204_5283_1, H_paniculata_contig10830_533_1, H_paniculata_contig1209_1323_1, H_paniculata_contig660_14475_1, H_paniculata_contig5735_13293_1, H_paniculata_contig7936_15965_1, H_paniculata_contig3275_8791_1, H_paniculata_contig39470_10254_1, H_paniculata_contig35296_9391_1, H_paniculata_contig61683_13889_1, H_paniculata_contig15989_3471_1, H_paniculata_contig51961_12540_1, H_paniculata_contig1618_3562_1, H_paniculata_contig18412_4521_1, H_paniculata_contig46511_11605_1, H_paniculata_contig33371_8944_1, H_paniculata_contig25443_6933_1, H_paniculata_contig3566_9465_1, H_paniculata_contig29986_8136_1, H_paniculata_contig50232_12274_1, H_paniculata_contig77191_15737_1, H_paniculata_contig71084_15078_1, H_paniculata_contig8721_16653_1, H_paniculata_contig44966_11315_1, H_paniculata_contig63078_14090_1, H_paniculata_contig24372_6602_1, H_paniculata_contig26783_7324_1, H_paniculata_contig36290_9618_1, H_paniculata_contig49552_12144_1, H_paniculata_contig67631_14667_1, H_paniculata_contig52751_12654_1, H_paniculata_contig2813_7679_1, H_paniculata_contig4746_11790_1, H_paniculata_contig2367_6397_1, H_paniculata_contig204_5284_1, H_paniculata_contig415_10664_1, H_paniculata_contig8840_16743_1, H_paniculata_contig29155_7952_1

Subsystem: stachyose degradation